GDP-alpha-D-mannose biosynthesis in Pachysolen tannophilus NRRL Y-2460

Class: Nucleotide-sugar biosynthesis. Proteins placed by automatic annotation (unreviewed entries).

Sub-pathway: alpha-D-mannose 1-phosphate from D-fructose 6-phosphate
Step 1 of 2: mannose-6-phosphate isomerase (EC 5.3.1.8). Genes: PACTADRAFT_77731 (A0A1E4TNT0)
  D-mannose 6-phosphate = D-fructose 6-phosphate [RHEA:12356]
Step 2 of 2: phosphomannomutase (EC 5.4.2.8). Genes: PACTADRAFT_49817 (A0A1E4TXM0)
  alpha-D-mannose 1-phosphate = D-mannose 6-phosphate [RHEA:11140]

Sub-pathway: GDP-alpha-D-mannose from alpha-D-mannose 1-phosphate (GTP route)
Step 1 of 1: mannose-1-phosphate guanylyltransferase (EC 2.7.7.13). Genes: PACTADRAFT_35495 (A0A1E4TPQ8)
  alpha-D-mannose 1-phosphate + GTP + H(+) = GDP-alpha-D-mannose + diphosphate [RHEA:15229]
